MapMan bin: Redox homeostasis > enzymatic reactive oxygen scavenging > glutathione peroxidase
Species: Chenopodium quinoa
Database: MapMan bin assignment (MapMan store resource 546)
Identifier: 10.2.3
Parent bin: Redox homeostasis > enzymatic reactive oxygen scavenging

Genes assigned to this bin (16):
- aur62002269-ra
- aur62002981-ra
- aur62005465-ra
- aur62007787-ra
- aur62010584-ra
- aur62010585-ra
- aur62010667-ra
- aur62015425-ra
- aur62017225-ra
- aur62017227-ra
- aur62024797-ra
- aur62032425-ra
- aur62033705-ra
- aur62033706-ra
- aur62035236-ra
- aur62036788-ra
